Organism: Enteractinococcus helveticum. Proteins placed by automatic annotation (unreviewed entries).

Member: 3-hydroxyisobutyrate dehydrogenase (EC 1.1.1.31). Genes: A6F49_13205 (A0A1B7LYG6)
  3-hydroxy-2-methylpropanoate + NAD(+) = 2-methyl-3-oxopropanoate + NADH + H(+) [RHEA:17681]

Pathway: L-valine degradation (amino-acid degradation) in Enteractinococcus helveticum.
